One subsystem of EMBL GEMs Pseudaminobacter manganicus JH 7, a genome-scale metabolic model of Pseudaminobacter manganicus JH 7: 135 reactions and 113 genes.
The model file names no subsystems; reactions are grouped by the subsystem or pathway that their identifiers have in BiGG, VMH, KEGG or MetaCyc, so a group may be only a fragment of its pathway.

reaction | equation | compartment | EC | gene rule | PMID
2-Acyl-sn-glycero-3-phosphatidate (n-C12:0) transporter via facilitated diffusion (periplasm) | 2-dodecanoyl-sn-glycerol 3-phosphate [periplasm] -> 2-dodecanoyl-sn-glycerol 3-phosphate [cytosol] | several | - | - | -
2-Acyl-sn-glycero-3-phosphatidate (n-C14:0) transporter via facilitated diffusion (periplasm) | 2-tetradecanoyl-sn-glycerol 3-phosphate [periplasm] -> 2-tetradecanoyl-sn-glycerol 3-phosphate [cytosol] | several | - | - | -
2-Acyl-sn-glycero-3-phosphatidate (n-C14:1) transporter via facilitated diffusion (periplasm) | 2-tetradec-7-enoyl-sn-glycerol 3-phosphate [periplasm] -> 2-tetradec-7-enoyl-sn-glycerol 3-phosphate [cytosol] | several | - | - | -
2-Acyl-sn-glycero-3-phosphatidate (n-C16:0) transporter via facilitated diffusion (periplasm) | 2-hexadecanoyl-sn-glycerol 3-phosphate [periplasm] -> 2-hexadecanoyl-sn-glycerol 3-phosphate [cytosol] | several | - | - | -
2-Acyl-sn-glycero-3-phosphatidate (n-C16:1) transporter via facilitated diffusion (periplasm) | 2-hexadec-9-enoyl-sn-glycerol 3-phosphate [periplasm] -> 2-hexadec-9-enoyl-sn-glycerol 3-phosphate [cytosol] | several | - | - | -
2-Acyl-sn-glycero-3-phosphatidate (n-C18:0) transporter via facilitated diffusion (periplasm) | 2-octadecanoyl-sn-glycerol 3-phosphate [periplasm] -> 2-octadecanoyl-sn-glycerol 3-phosphate [cytosol] | several | - | - | -
2-Acyl-sn-glycero-3-phosphatidate (n-C18:1) transporter via facilitated diffusion (periplasm) | 2-octadec-11-enoyl-sn-glycerol 3-phosphate [periplasm] -> 2-octadec-11-enoyl-sn-glycerol 3-phosphate [cytosol] | several | - | - | -
2-Acyl-sn-glycero-3-phosphoethanolamine (n-C12:0) transporter via facilitated diffusion (periplasm) | 2-Acyl-sn-glycero-3-phosphoethanolamine (n-C12:0) [periplasm] -> 2-Acyl-sn-glycero-3-phosphoethanolamine (n-C12:0) [cytosol] | several | - | - | -
2-Acyl-sn-glycero-3-phosphoethanolamine (n-C14:0) transporter via facilitated diffusion (periplasm) | 2-Acyl-sn-glycero-3-phosphoethanolamine (n-C14:0) [periplasm] -> 2-Acyl-sn-glycero-3-phosphoethanolamine (n-C14:0) [cytosol] | several | - | - | -
2-Acyl-sn-glycero-3-phosphoethanolamine (n-C14:1) transporter via facilitated diffusion (periplasm) | 2-Acyl-sn-glycero-3-phosphoethanolamine (n-C14:1) [periplasm] -> 2-Acyl-sn-glycero-3-phosphoethanolamine (n-C14:1) [cytosol] | several | - | - | -
2-Acyl-sn-glycero-3-phosphoethanolamine (n-C16:0) transporter via facilitated diffusion (periplasm) | 2-Acyl-sn-glycero-3-phosphoethanolamine (n-C16:0) [periplasm] -> 2-Acyl-sn-glycero-3-phosphoethanolamine (n-C16:0) [cytosol] | several | - | - | -
2-Acyl-sn-glycero-3-phosphoethanolamine (n-C16:1) transporter via facilitated diffusion (periplasm) | 2-Acyl-sn-glycero-3-phosphoethanolamine (n-C16:1) [periplasm] -> 2-Acyl-sn-glycero-3-phosphoethanolamine (n-C16:1) [cytosol] | several | - | - | -
2-Acyl-sn-glycero-3-phosphoethanolamine (n-C18:0) transporter via facilitated diffusion (periplasm) | 2-Acyl-sn-glycero-3-phosphoethanolamine (n-C18:0) [periplasm] -> 2-Acyl-sn-glycero-3-phosphoethanolamine (n-C18:0) [cytosol] | several | - | - | -
2-Acyl-sn-glycero-3-phosphoethanolamine (n-C18:1) transporter via facilitated diffusion (periplasm) | 2-Acyl-sn-glycero-3-phosphoethanolamine (n-C18:1) [periplasm] -> 2-Acyl-sn-glycero-3-phosphoethanolamine (n-C18:1) [cytosol] | several | - | - | -
2-Acyl-sn-glycero-3-phosphoglycerol (n-C12:0) transporter via facilitated diffusion (periplasm) | 2-Acyl-sn-glycero-3-phosphoglycerol (n-C12:0) [periplasm] -> 2-Acyl-sn-glycero-3-phosphoglycerol (n-C12:0) [cytosol] | several | - | - | -
2-Acyl-sn-glycero-3-phosphoglycerol (n-C14:0) transporter via facilitated diffusion (periplasm) | 2-Acyl-sn-glycero-3-phosphoglycerol (n-C14:0) [periplasm] -> 2-Acyl-sn-glycero-3-phosphoglycerol (n-C14:0) [cytosol] | several | - | - | -
2-Acyl-sn-glycero-3-phosphoglycerol (n-C14:1) transporter via facilitated diffusion (periplasm) | 2-Acyl-sn-glycero-3-phosphoglycerol (n-C14:1) [periplasm] -> 2-Acyl-sn-glycero-3-phosphoglycerol (n-C14:1) [cytosol] | several | - | - | -
2-Acyl-sn-glycero-3-phosphoglycerol (n-C16:0) transporter via facilitated diffusion (periplasm) | 2-Acyl-sn-glycero-3-phosphoglycerol (n-C16:0) [periplasm] -> 2-Acyl-sn-glycero-3-phosphoglycerol (n-C16:0) [cytosol] | several | - | - | -
2-Acyl-sn-glycero-3-phosphoglycerol (n-C16:1) transporter via facilitated diffusion (periplasm) | 2-Acyl-sn-glycero-3-phosphoglycerol (n-C16:1) [periplasm] -> 2-Acyl-sn-glycero-3-phosphoglycerol (n-C16:1) [cytosol] | several | - | - | -
2-Acyl-sn-glycero-3-phosphoglycerol (n-C18:0) transporter via facilitated diffusion (periplasm) | 2-Acyl-sn-glycero-3-phosphoglycerol (n-C18:0) [periplasm] -> 2-Acyl-sn-glycero-3-phosphoglycerol (n-C18:0) [cytosol] | several | - | - | -
2-Acyl-sn-glycero-3-phosphoglycerol (n-C18:1) transporter via facilitated diffusion (periplasm) | 2-Acyl-sn-glycero-3-phosphoglycerol (n-C18:1) [periplasm] -> 2-Acyl-sn-glycero-3-phosphoglycerol (n-C18:1) [cytosol] | several | - | - | -
2DHGLCNkt tpp | H+ [periplasm] + 2-Dehydro-D-gluconate [periplasm] -> H+ [cytosol] + 2-Dehydro-D-gluconate [cytosol] | several | - | - | -
4-hydroxybenzoaldehyde transport in via proton symport  (periplasm) | H+ [periplasm] + 4-Hydroxybenzaldehyde [periplasm] -> H+ [cytosol] + 4-Hydroxybenzaldehyde [cytosol] | several | - | - | -
4 hydroxyphenylacetate transport in via proton symport periplasm | H+ [periplasm] + 4-Hydroxyphenylacetate [periplasm] -> H+ [cytosol] + 4-Hydroxyphenylacetate [cytosol] | several | - | WP_080918547.1 or WP_080921191.1 | -
Adenine transport via proton symport (reversible) (periplasm) | Adenine [periplasm] + H+ [periplasm] <-> Adenine [cytosol] + H+ [cytosol] | several | - | WP_080918089.1 | -
L-alanine transport via ABC system (periplasm) | ATP [cytosol] + H2O [cytosol] + L-Alanine [periplasm] -> ADP [cytosol] + L-Alanine [cytosol] + H+ [cytosol] + Phosphate [cytosol] | several | - | (WP_080918875.1 and WP_080920547.1 and WP_080920652.1 and WP_080920653.1 and WP_080920654.1) or (WP_080919244.1 and WP_080920547.1 and WP_080920652.1 and WP_080920653.1 and WP_080920654.1) or (WP_080919309.1 and WP_080920547.1 and WP_080920652.1 and WP_080920653.1 and WP_080920654.1) or (WP_080920547.1 and WP_080920652.1 and WP_080920653.1 and WP_080920654.1 and WP_080920655.1) | -
D-alanyl-D-alanine (DalaDala) transport via ABC system (periplasm) | ATP [cytosol] + H2O [cytosol] + D-Alanyl-D-alanine [periplasm] -> ADP [cytosol] + D-Alanyl-D-alanine [cytosol] + H+ [cytosol] + Phosphate [cytosol] | several | - | (WP_080920892.1 and WP_080920915.1 and WP_080920916.1 and WP_080920917.1 and WP_080921007.1) or (WP_080921373.1 and WP_080921374.1 and WP_080921375.1 and WP_080921376.1 and WP_080921377.1) | -
Allantoin transport in via proton symport (periplasm) | Allantoin [periplasm] + H+ [periplasm] <-> Allantoin [cytosol] + H+ [cytosol] | several | - | WP_080919490.1 | -
L-arginine transport via ABC system (periplasm) | ATP [cytosol] + H2O [cytosol] + L-Arginine [periplasm] -> ADP [cytosol] + L-Arginine [cytosol] + H+ [cytosol] + Phosphate [cytosol] | several | 3.6.3.21 | (WP_080918363.1 and WP_080918921.1) or (WP_080917561.1 and WP_080918834.1 and WP_080918835.1 and WP_080918836.1) or (WP_080919409.1 and WP_080919410.1 and WP_080919411.1 and WP_080919521.1) | -
Arsenite transporter via sodium antiport (periplasm) | Arsenite [cytosol] + Sodium [periplasm] -> Sodium [cytosol] + Arsenite [periplasm] | several | - | - | -
Arsenate reversible transport via symport (periplasm) | H+ [periplasm] + Arsenate [periplasm] <-> Arsenate [cytosol] + H+ [cytosol] | several | - | WP_080921388.1 | -
L-aspartate transport via ABC system (periplasm) | ATP [cytosol] + H2O [cytosol] + L-Aspartate [periplasm] -> ADP [cytosol] + L-Aspartate [cytosol] + H+ [cytosol] + Phosphate [cytosol] | several | 3.6.3.21 | WP_080919409.1 and WP_080919410.1 and WP_080919411.1 and WP_080919521.1 | -
Butanol transport via proton symport (periplasm) | H+ [periplasm] + Butanol [periplasm] <-> H+ [cytosol] + Butanol [cytosol] | several | - | - | -
Benzaldehyde transport in via proton symport (periplasm) | H+ [periplasm] + Benzaldehyde [periplasm] -> H+ [cytosol] + Benzaldehyde [cytosol] | several | - | - | -
Catechol transport via diffusion   periplasm | Catechol [periplasm] <-> Catechol [cytosol] | several | - | - | -
L-Cysteinylglycine (Cys-Gly) transport via ABC system (periplasm) | ATP [cytosol] + H2O [cytosol] + Cys-Gly [periplasm] -> ADP [cytosol] + Cys-Gly [cytosol] + H+ [cytosol] + Phosphate [cytosol] | several | - | WP_080921373.1 and WP_080921374.1 and WP_080921375.1 and WP_080921376.1 and WP_080921377.1 | -
CO2 transporter via diffusion (periplasm) | CO2 [periplasm] <-> CO2 [cytosol] | several | - | none (spontaneous) | -
L-carnitine outward transport (H+ antiport) | L-Carnitine [periplasm] + H+ [periplasm] <-> L-Carnitine [cytosol] + H+ [cytosol] | several | - | WP_080917804.1 | -
Chromate transport via ABC system (periplasm) | ATP [cytosol] + H2O [cytosol] + Chromate [periplasm] -> ADP [cytosol] + H+ [cytosol] + Phosphate [cytosol] + Chromate [cytosol] | several | - | WP_080917565.1 and WP_080917566.1 and WP_080917567.1 and WP_080917905.1 | -
L-cysteine export via facilitated transport | L-Cysteine [cytosol] -> L-Cysteine [periplasm] | several | - | WP_080917669.1 or WP_080919304.1 or WP_080919757.1 | -
D-alanine transport in via proton symport (periplasm) | D-Alanine [periplasm] + H+ [periplasm] -> D-Alanine [cytosol] + H+ [cytosol] | several | - | - | -
D-arabinose transport via proton antiport (periplasm) | H+ [periplasm] + D Arabinose [cytosol] -> H+ [cytosol] + D Arabinose [periplasm] | several | - | WP_080919091.1 or WP_080921104.1 | -
1-deoxy-d-xyluose transport | H+ [periplasm] + 1-deoxy-D-xylulose [periplasm] -> 1-deoxy-D-xylulose [cytosol] + H+ [cytosol] | several | - | - | -
Ethanesulfonate transport via ABC system (periplasm) | ATP [cytosol] + H2O [cytosol] + Ethanesulfonate [periplasm] -> ADP [cytosol] + Ethanesulfonate [cytosol] + H+ [cytosol] + Phosphate [cytosol] | several | - | WP_080919137.1 and WP_080920199.1 and WP_080920229.1 | -
Ethanol reversible transport via diffusion (periplasm) | Ethanol [periplasm] <-> Ethanol [cytosol] | several | - | none (spontaneous) | -
Fatty-acid--CoA ligase (isobutanoate transport via vectoral Co-A coupling) | ATP [cytosol] + Coenzyme A [cytosol] + H+ [periplasm] + Isobutyrate [periplasm] -> AMP [cytosol] + H+ [cytosol] + Diphosphate [cytosol] + Isobutyryl-CoA [cytosol] | several | - | WP_080921748.1 | -
Fatty-acid--CoA ligase (butanoate transport via vectoral Co-A coupling) | ATP [cytosol] + Coenzyme A [cytosol] + Butyrate (n-C4:0) [periplasm] + H+ [periplasm] -> AMP [cytosol] + Butanoyl-CoA [cytosol] + H+ [cytosol] + Diphosphate [cytosol] | several | - | WP_080921748.1 | -
Fatty-acid--CoA ligase (isovalerate transport via vectoral Co-A coupling) | ATP [cytosol] + Coenzyme A [cytosol] + H+ [periplasm] + 3-Methylbutanoic acid [periplasm] -> AMP [cytosol] + H+ [cytosol] + Diphosphate [cytosol] + Isovaleryl-CoA [cytosol] | several | - | WP_080921748.1 | -
Iron (II) transport via ABC system (GTP) (periplasm) | GTP [cytosol] + H2O [cytosol] + Fe2+ [periplasm] -> Fe2+ [cytosol] + GDP [cytosol] + H+ [cytosol] + Phosphate [cytosol] | several | - | WP_080920537.1 | -
Iron (III) transport via ABC system (GTP) (periplasm) | GTP [cytosol] + H2O [cytosol] + Fe3+ [periplasm] -> Fe3+ [cytosol] + GDP [cytosol] + H+ [cytosol] + Phosphate [cytosol] | several | - | WP_080920537.1 | -
Enterochelin transport2 via ABC system periplasm | ATP [cytosol] + Enterochelin [cytosol] + H2O [cytosol] -> ADP [cytosol] + H+ [cytosol] + Phosphate [cytosol] + Enterochelin [periplasm] | several | - | WP_080918260.1 or WP_080919872.1 | -
Enterochelin transport (secretion) | Enterochelin [cytosol] + H+ [periplasm] -> H+ [cytosol] + Enterochelin [periplasm] | several | - | WP_080917958.1 | -
Sn-glycerol-3-phosphocholine transport via ABC system (periplasm) | ATP [cytosol] + H2O [cytosol] + Sn-Glycero-3-phosphocholine [periplasm] -> ADP [cytosol] + Sn-Glycero-3-phosphocholine [cytosol] + H+ [cytosol] + Phosphate [cytosol] | several | - | (WP_080918783.1 and WP_080919037.1 and WP_080919038.1 and WP_080919039.1) or (WP_080919037.1 and WP_080919038.1 and WP_080919039.1 and WP_080919858.1) | -
Sn-glycerol-3-phosphoethanolamine transport via ABC system (periplasm) | ATP [cytosol] + H2O [cytosol] + Sn-Glycero-3-phosphoethanolamine [periplasm] -> ADP [cytosol] + Sn-Glycero-3-phosphoethanolamine [cytosol] + H+ [cytosol] + Phosphate [cytosol] | several | - | (WP_080918783.1 and WP_080919037.1 and WP_080919038.1 and WP_080919039.1) or (WP_080919037.1 and WP_080919038.1 and WP_080919039.1 and WP_080919858.1) | -
Sn-glycerol-3-phosphoglycerol transport via ABC system (periplasm) | ATP [cytosol] + H2O [cytosol] + Glycerophosphoglycerol [periplasm] -> ADP [cytosol] + Glycerophosphoglycerol [cytosol] + H+ [cytosol] + Phosphate [cytosol] | several | - | (WP_080918783.1 and WP_080919037.1 and WP_080919038.1 and WP_080919039.1) or (WP_080919037.1 and WP_080919038.1 and WP_080919039.1 and WP_080919858.1) | -
Sn-glycerol-3-phosphoethanolamine transport via ABC system (periplasm) | ATP [cytosol] + H2O [cytosol] + Sn-Glycero-3-phospho-1-inositol [periplasm] -> ADP [cytosol] + Sn-Glycero-3-phospho-1-inositol [cytosol] + H+ [cytosol] + Phosphate [cytosol] | several | - | (WP_080918783.1 and WP_080919037.1 and WP_080919038.1 and WP_080919039.1) or (WP_080919037.1 and WP_080919038.1 and WP_080919039.1 and WP_080919858.1) | -
Sn-glycerol-3-phosphoserine transport via ABC system (periplasm) | ATP [cytosol] + H2O [cytosol] + Glycerophosphoserine [periplasm] -> ADP [cytosol] + Glycerophosphoserine [cytosol] + H+ [cytosol] + Phosphate [cytosol] | several | - | (WP_080918783.1 and WP_080919037.1 and WP_080919038.1 and WP_080919039.1) or (WP_080919037.1 and WP_080919038.1 and WP_080919039.1 and WP_080919858.1) | -
L-galactonate transport via proton symport (periplasm) | L-Galactonate [periplasm] + H+ [periplasm] -> L-Galactonate [cytosol] + H+ [cytosol] | several | - | WP_080918547.1 | -
D-galacturonate transport via proton symport, reversible (periplasm) | D-Galacturonate [periplasm] + H+ [periplasm] <-> D-Galacturonate [cytosol] + H+ [cytosol] | several | - | WP_080918288.1 | -
D-glucose transport via ABC system (periplasm) | ATP [cytosol] + H2O [cytosol] + D-Glucose [periplasm] -> ADP [cytosol] + D-Glucose [cytosol] + H+ [cytosol] + Phosphate [cytosol] | several | 3.6.3.17 | WP_080918224.1 and WP_080918225.1 and WP_080918226.1 and WP_080918254.1 | -
D-glucuronate transport via proton symport, reversible (periplasm) | D-Glucuronate [periplasm] + H+ [periplasm] <-> D-Glucuronate [cytosol] + H+ [cytosol] | several | - | WP_080918288.1 | -
L-glutamate transport via ABC system (periplasm) | ATP [cytosol] + H2O [cytosol] + L-Glutamate [periplasm] -> ADP [cytosol] + L-Glutamate [cytosol] + H+ [cytosol] + Phosphate [cytosol] | several | 3.6.3.21 | WP_080919409.1 and WP_080919410.1 and WP_080919411.1 and WP_080919521.1 | -
Glycine betaine transport via ABC system (periplasm) | ATP [cytosol] + H2O [cytosol] + Glycine betaine [periplasm] -> ADP [cytosol] + Glycine betaine [cytosol] + H+ [cytosol] + Phosphate [cytosol] | several | - | WP_080918264.1 and WP_080918265.1 and WP_080918266.1 | -
Sn-Glycerol 2-phosphate transport via ABC system (periplasm) | ATP [cytosol] + H2O [cytosol] + Glycerol 2-phosphate [periplasm] -> ADP [cytosol] + Glycerol 2-phosphate [cytosol] + H+ [cytosol] + Phosphate [cytosol] | several | - | (WP_080918783.1 and WP_080919037.1 and WP_080919038.1 and WP_080919039.1) or (WP_080919037.1 and WP_080919038.1 and WP_080919039.1 and WP_080919858.1) | -
Sn-Glycerol 3-phosphate transport via ABC system (periplasm) | ATP [cytosol] + H2O [cytosol] + Glycerol 3-phosphate [periplasm] -> ADP [cytosol] + Glycerol 3-phosphate [cytosol] + H+ [cytosol] + Phosphate [cytosol] | several | 3.6.3.20 | (WP_080918783.1 and WP_080919037.1 and WP_080919038.1 and WP_080919039.1) or (WP_080919037.1 and WP_080919038.1 and WP_080919039.1 and WP_080919858.1) | -
Glycerol transport via channel (periplasm) | Glycerol [cytosol] <-> Glycerol [periplasm] | several | - | none (spontaneous) | -
H2O transport via diffusion (periplasm) | H2O [periplasm] <-> H2O [cytosol] | several | - | none (spontaneous) | -
Hydrogen transport diffusion (periplasm) | H2 [periplasm] <-> H2 [cytosol] | several | - | none (spontaneous) | -
Hexanoate transport via proton symport, reversible (periplasm) | H+ [periplasm] + Hexanoate (n-C6:0) [periplasm] <-> H+ [cytosol] + Hexanoate (n-C6:0) [cytosol] | several | - | - | -
L-histidine transport via ABC system (periplasm) | ATP [cytosol] + H2O [cytosol] + L-Histidine [periplasm] -> ADP [cytosol] + H+ [cytosol] + L-Histidine [cytosol] + Phosphate [cytosol] | several | 3.6.3.21 | (WP_080918363.1 and WP_080918921.1) or (WP_080919409.1 and WP_080919410.1 and WP_080919411.1 and WP_080919521.1) | -
L-isoleucine transport via ABC system (periplasm) | ATP [cytosol] + H2O [cytosol] + L-Isoleucine [periplasm] -> ADP [cytosol] + H+ [cytosol] + L-Isoleucine [cytosol] + Phosphate [cytosol] | several | - | (WP_080919409.1 and WP_080919410.1 and WP_080919411.1 and WP_080919521.1) or (WP_080918875.1 and WP_080919240.1 and WP_080919241.1 and WP_080919242.1 and WP_080919243.1) or (WP_080918875.1 and WP_080920547.1 and WP_080920652.1 and WP_080920653.1 and WP_080920654.1) or (WP_080919244.1 and WP_080920547.1 and WP_080920652.1 and WP_080920653.1 and WP_080920654.1) or (WP_080919309.1 and WP_080920547.1 and WP_080920652.1 and WP_080920653.1 and WP_080920654.1) or (WP_080920547.1 and WP_080920652.1 and WP_080920653.1 and WP_080920654.1 and WP_080920655.1) or (WP_080920652.1 and WP_080920653.1 and WP_080920654.1 and WP_080920655.1 and WP_080921592.1) or (WP_080920652.1 and WP_080920654.1 and WP_080920655.1 and WP_080920657.1 and WP_080921096.1) | -
KDO(2)-lipid IV A transport via ABC system (periplasm) | ATP [cytosol] + H2O [cytosol] + KDO(2)-lipid IV(A) [cytosol] -> ADP [cytosol] + H+ [cytosol] + Phosphate [cytosol] + KDO(2)-lipid IV(A) [periplasm] | several | - | WP_080918845.1 | -
L-leucine transport via ABC system (periplasm) | ATP [cytosol] + H2O [cytosol] + L-Leucine [periplasm] -> ADP [cytosol] + H+ [cytosol] + L-Leucine [cytosol] + Phosphate [cytosol] | several | - | (WP_080918875.1 and WP_080920652.1 and WP_080920653.1 and WP_080920654.1) or (WP_080919409.1 and WP_080919410.1 and WP_080919411.1 and WP_080919521.1) or (WP_080918635.1 and WP_080918875.1 and WP_080920652.1 and WP_080920653.1 and WP_080920654.1) or (WP_080918635.1 and WP_080919244.1 and WP_080920652.1 and WP_080920653.1 and WP_080920654.1) or (WP_080918635.1 and WP_080919309.1 and WP_080920652.1 and WP_080920653.1 and WP_080920654.1) or (WP_080918635.1 and WP_080920652.1 and WP_080920653.1 and WP_080920654.1 and WP_080920655.1) or (WP_080918875.1 and WP_080919240.1 and WP_080919241.1 and WP_080919242.1 and WP_080919243.1) or (WP_080918875.1 and WP_080920547.1 and WP_080920652.1 and WP_080920653.1 and WP_080920654.1) or (WP_080919244.1 and WP_080920547.1 and WP_080920652.1 and WP_080920653.1 and WP_080920654.1) or (WP_080919309.1 and WP_080920547.1 and WP_080920652.1 and WP_080920653.1 and WP_080920654.1) or (WP_080920547.1 and WP_080920652.1 and WP_080920653.1 and WP_080920654.1 and WP_080920655.1) or (WP_080920652.1 and WP_080920653.1 and WP_080920654.1 and WP_080920655.1 and WP_080921592.1) or (WP_080920652.1 and WP_080920654.1 and WP_080920655.1 and WP_080920657.1 and WP_080921096.1) | -
Methanol reversible transport via diffusion (periplasm) | Methanol [periplasm] <-> Methanol [cytosol] | several | - | none (spontaneous) | -
L-methionine transport via ABC system (periplasm) | ATP [cytosol] + H2O [cytosol] + L-Methionine [periplasm] -> ADP [cytosol] + H+ [cytosol] + L-Methionine [cytosol] + Phosphate [cytosol] | several | - | (WP_006473411.1 and WP_080919047.1) or (WP_080919409.1 and WP_080919410.1 and WP_080919411.1 and WP_080919521.1) | -
Methanesulfonate transport via ABC system (periplasm) | ATP [cytosol] + H2O [cytosol] + Methanesulfonate [periplasm] -> ADP [cytosol] + H+ [cytosol] + Methanesulfonate [cytosol] + Phosphate [cytosol] | several | - | WP_080919137.1 and WP_080920199.1 and WP_080920229.1 | -
Ornithine transport via ABC system (periplasm) | ATP [cytosol] + H2O [cytosol] + Ornithine [periplasm] -> ADP [cytosol] + H+ [cytosol] + Ornithine [cytosol] + Phosphate [cytosol] | several | 3.6.3.21 | WP_080917561.1 and WP_080918834.1 and WP_080918835.1 and WP_080918836.1 | -
Oxalate:Formate antiporter (periplasm) | Formate [cytosol] + Oxalate [periplasm] <-> Oxalate [cytosol] + Formate [periplasm] | several | - | - | -
Phosphatidate transport via ABC system (n-C12:0, periplasm) | ATP [cytosol] + H2O [cytosol] + 1,2-didodecanoyl-sn-glycerol 3-phosphate [cytosol] -> ADP [cytosol] + H+ [cytosol] + Phosphate [cytosol] + 1,2-didodecanoyl-sn-glycerol 3-phosphate [periplasm] | several | - | WP_080918845.1 | -
Phosphatidate transport via ABC system (n-C14:0, periplasm) | ATP [cytosol] + H2O [cytosol] + 1,2-ditetradecanoyl-sn-glycerol 3-phosphate [cytosol] -> ADP [cytosol] + H+ [cytosol] + Phosphate [cytosol] + 1,2-ditetradecanoyl-sn-glycerol 3-phosphate [periplasm] | several | - | WP_080918845.1 | -
Phosphatidate transport via ABC system (n-C14:1, periplasm) | ATP [cytosol] + H2O [cytosol] + 1,2-ditetradec-7-enoyl-sn-glycerol 3-phosphate [cytosol] -> ADP [cytosol] + H+ [cytosol] + Phosphate [cytosol] + 1,2-ditetradec-7-enoyl-sn-glycerol 3-phosphate [periplasm] | several | - | WP_080918845.1 | -
Phosphatidate transport via ABC system (n-C16:0, periplasm) | ATP [cytosol] + H2O [cytosol] + 1,2-dihexadecanoyl-sn-glycerol 3-phosphate [cytosol] -> ADP [cytosol] + H+ [cytosol] + Phosphate [cytosol] + 1,2-dihexadecanoyl-sn-glycerol 3-phosphate [periplasm] | several | - | WP_080918845.1 | -
Phosphatidate transport via ABC system (n-C16:1, periplasm) | ATP [cytosol] + H2O [cytosol] + 1,2-dihexadec-9-enoyl-sn-glycerol 3-phosphate [cytosol] -> ADP [cytosol] + H+ [cytosol] + Phosphate [cytosol] + 1,2-dihexadec-9-enoyl-sn-glycerol 3-phosphate [periplasm] | several | - | WP_080918845.1 | -
Phosphatidate transport via ABC system (n-C18:0, periplasm) | ATP [cytosol] + H2O [cytosol] + 1,2-dioctadecanoyl-sn-glycerol 3-phosphate [cytosol] -> ADP [cytosol] + H+ [cytosol] + Phosphate [cytosol] + 1,2-dioctadecanoyl-sn-glycerol 3-phosphate [periplasm] | several | - | WP_080918845.1 | -
Phosphatidate transport via ABC system (n-C18:1, periplasm) | ATP [cytosol] + H2O [cytosol] + 1,2-dioctadec-11-enoyl-sn-glycerol 3-phosphate [cytosol] -> ADP [cytosol] + H+ [cytosol] + Phosphate [cytosol] + 1,2-dioctadec-11-enoyl-sn-glycerol 3-phosphate [periplasm] | several | - | WP_080918845.1 | -
Phosphatidylethanolamine transport via ABC system (n-C12:0, periplasm) | ATP [cytosol] + H2O [cytosol] + Phosphatidylethanolamine (didodecanoyl, n-C12:0) [cytosol] -> ADP [cytosol] + H+ [cytosol] + Phosphate [cytosol] + Phosphatidylethanolamine (didodecanoyl, n-C12:0) [periplasm] | several | - | WP_080918845.1 or WP_080920952.1 | -
Phosphatidylethanolamine transport via ABC system (n-C14:0, periplasm) | ATP [cytosol] + H2O [cytosol] + Phosphatidylethanolamine (ditetradecanoyl, n-C14:0) [cytosol] -> ADP [cytosol] + H+ [cytosol] + Phosphate [cytosol] + Phosphatidylethanolamine (ditetradecanoyl, n-C14:0) [periplasm] | several | - | WP_080918845.1 | -
Phosphatidylethanolamine transport via ABC system (n-C14:1, periplasm) | ATP [cytosol] + H2O [cytosol] + Phosphatidylethanolamine (ditetradec-7-enoyl, n-C14:1) [cytosol] -> ADP [cytosol] + H+ [cytosol] + Phosphate [cytosol] + Phosphatidylethanolamine (ditetradec-7-enoyl, n-C14:1) [periplasm] | several | - | WP_080918845.1 | -
Phosphatidylethanolamine transport via ABC system (n-C16:0, periplasm) | ATP [cytosol] + H2O [cytosol] + Phosphatidylethanolamine (dihexadecanoyl, n-C16:0) [cytosol] -> ADP [cytosol] + H+ [cytosol] + Phosphate [cytosol] + Phosphatidylethanolamine (dihexadecanoyl, n-C16:0) [periplasm] | several | - | WP_080918845.1 or WP_080920952.1 | -
Phosphatidylethanolamine transport via ABC system (n-C16:1, periplasm) | ATP [cytosol] + H2O [cytosol] + Phosphatidylethanolamine (dihexadec-9enoyl, n-C16:1) [cytosol] -> ADP [cytosol] + H+ [cytosol] + Phosphate [cytosol] + Phosphatidylethanolamine (dihexadec-9enoyl, n-C16:1) [periplasm] | several | - | WP_080918845.1 or WP_080920952.1 | -
Phosphatidylethanolamine transport via ABC system (n-C18:0, periplasm) | ATP [cytosol] + H2O [cytosol] + Phosphatidylethanolamine (dioctadecanoyl, n-C18:0) [cytosol] -> ADP [cytosol] + H+ [cytosol] + Phosphate [cytosol] + Phosphatidylethanolamine (dioctadecanoyl, n-C18:0) [periplasm] | several | - | WP_080918845.1 or WP_080920952.1 | -
Phosphatidylethanolamine transport via ABC system (n-C18:1, periplasm) | ATP [cytosol] + H2O [cytosol] + Phosphatidylethanolamine (dioctadec-11-enoyl, n-C18:1) [cytosol] -> ADP [cytosol] + H+ [cytosol] + Phosphate [cytosol] + Phosphatidylethanolamine (dioctadec-11-enoyl, n-C18:1) [periplasm] | several | - | WP_080918845.1 or WP_080920952.1 | -
Phosphatidylglycerol transport via ABC system (n-C12:0, periplasm) | ATP [cytosol] + H2O [cytosol] + Phosphatidylglycerol (didodecanoyl, n-C12:0) [cytosol] -> ADP [cytosol] + H+ [cytosol] + Phosphate [cytosol] + Phosphatidylglycerol (didodecanoyl, n-C12:0) [periplasm] | several | - | WP_080918845.1 | -
Phosphatidylglycerol transport via ABC system (n-C14:0, periplasm) | ATP [cytosol] + H2O [cytosol] + Phosphatidylglycerol (ditetradecanoyl, n-C14:0) [cytosol] -> ADP [cytosol] + H+ [cytosol] + Phosphate [cytosol] + Phosphatidylglycerol (ditetradecanoyl, n-C14:0) [periplasm] | several | - | WP_080918845.1 | -
Phosphatidylglycerol transport via ABC system (n-C14:1, periplasm) | ATP [cytosol] + H2O [cytosol] + Phosphatidylglycerol (ditetradec-7-enoyl, n-C14:1) [cytosol] -> ADP [cytosol] + H+ [cytosol] + Phosphate [cytosol] + Phosphatidylglycerol (ditetradec-7-enoyl, n-C14:1) [periplasm] | several | - | WP_080918845.1 | -
Phosphatidylglycerol transport via ABC system (n-C16:0, periplasm) | ATP [cytosol] + H2O [cytosol] + Phosphatidylglycerol (dihexadecanoyl, n-C16:0) [cytosol] -> ADP [cytosol] + H+ [cytosol] + Phosphate [cytosol] + Phosphatidylglycerol (dihexadecanoyl, n-C16:0) [periplasm] | several | - | WP_080918845.1 | -
Phosphatidylglycerol transport via ABC system (n-C16:1, periplasm) | ATP [cytosol] + H2O [cytosol] + Phosphatidylglycerol (dihexadec-9-enoyl, n-C16:1) [cytosol] -> ADP [cytosol] + H+ [cytosol] + Phosphate [cytosol] + Phosphatidylglycerol (dihexadec-9-enoyl, n-C16:1) [periplasm] | several | - | WP_080918845.1 | -
Phosphatidylglycerol transport via ABC system (n-C18:0, periplasm) | ATP [cytosol] + H2O [cytosol] + Phosphatidylglycerol (dioctadecanoyl, n-C18:0) [cytosol] -> ADP [cytosol] + H+ [cytosol] + Phosphate [cytosol] + Phosphatidylglycerol (dioctadecanoyl, n-C18:0) [periplasm] | several | - | WP_080918845.1 | -
Phosphatidylglycerol transport via ABC system (n-C18:1, periplasm) | ATP [cytosol] + H2O [cytosol] + Phosphatidylglycerol (dioctadec-11-enoyl, n-C18:1) [cytosol] -> ADP [cytosol] + H+ [cytosol] + Phosphate [cytosol] + Phosphatidylglycerol (dioctadec-11-enoyl, n-C18:1) [periplasm] | several | - | WP_080918845.1 | -
Phosphatidylglycerophosphate transport via ABC system (n-C12:0, periplasm) | ATP [cytosol] + H2O [cytosol] + Phosphatidylglycerophosphate (didodecanoyl, n-C12:0) [cytosol] -> ADP [cytosol] + H+ [cytosol] + Phosphate [cytosol] + Phosphatidylglycerophosphate (didodecanoyl, n-C12:0) [periplasm] | several | - | WP_080918845.1 or WP_080920952.1 | -
Phosphatidylglycerophosphate transport via ABC system (n-C14:0, periplasm) | ATP [cytosol] + H2O [cytosol] + Phosphatidylglycerophosphate (ditetradecanoyl, n-C14:0) [cytosol] -> ADP [cytosol] + H+ [cytosol] + Phosphate [cytosol] + Phosphatidylglycerophosphate (ditetradecanoyl, n-C14:0) [periplasm] | several | - | WP_080918845.1 | -
Phosphatidylglycerophosphate transport via ABC system (n-C14:1, periplasm) | ATP [cytosol] + H2O [cytosol] + Phosphatidylglycerophosphate (ditetradec-7-enoyl, n-C14:1) [cytosol] -> ADP [cytosol] + H+ [cytosol] + Phosphate [cytosol] + Phosphatidylglycerophosphate (ditetradec-7-enoyl, n-C14:1) [periplasm] | several | - | WP_080918845.1 | -
Phosphatidylglycerophosphate transport via ABC system (n-C16:0, periplasm) | ATP [cytosol] + H2O [cytosol] + Phosphatidylglycerophosphate (dihexadecanoyl, n-C16:0) [cytosol] -> ADP [cytosol] + H+ [cytosol] + Phosphate [cytosol] + Phosphatidylglycerophosphate (dihexadecanoyl, n-C16:0) [periplasm] | several | - | WP_080918845.1 or WP_080920952.1 | -
Phosphatidylglycerophosphate transport via ABC system (n-C16:1, periplasm) | ATP [cytosol] + H2O [cytosol] + Phosphatidylglycerophosphate (dihexadec-9-enoyl, n-C16:1) [cytosol] -> ADP [cytosol] + H+ [cytosol] + Phosphate [cytosol] + Phosphatidylglycerophosphate (dihexadec-9-enoyl, n-C16:1) [periplasm] | several | - | WP_080918845.1 or WP_080920952.1 | -
Phosphatidylglycerophosphate transport via ABC system (n-C18:0, periplasm) | ATP [cytosol] + H2O [cytosol] + Phosphatidylglycerophosphate (dioctadecanoyl, n-C18:0) [cytosol] -> ADP [cytosol] + H+ [cytosol] + Phosphate [cytosol] + Phosphatidylglycerophosphate (dioctadecanoyl, n-C18:0) [periplasm] | several | - | WP_080918845.1 or WP_080920952.1 | -
Phosphatidylglycerophosphate transport via ABC system (n-C18:1, periplasm) | ATP [cytosol] + H2O [cytosol] + Phosphatidylglycerophosphate (dioctadec-11-enoyl, n-C18:1) [cytosol] -> ADP [cytosol] + H+ [cytosol] + Phosphate [cytosol] + Phosphatidylglycerophosphate (dioctadec-11-enoyl, n-C18:1) [periplasm] | several | - | WP_080918845.1 or WP_080920952.1 | -
Phosphate transport in via three Na+ symporter (periplasm) | 3 Sodium [periplasm] + Phosphate [periplasm] -> 3 Sodium [cytosol] + Phosphate [cytosol] | several | - | WP_080918346.1 | -
Inorganic diphosphatase (one proton translocation) (periplasm) | H2O [cytosol] + Diphosphate [cytosol] -> 2 Phosphate [cytosol] + H+ [periplasm] | several | 3.6.1.1 | WP_080917816.1 | -
H+/Propionate symporter (periplasm) | H+ [periplasm] + Propionate (n-C3:0) [periplasm] -> H+ [cytosol] + Propionate (n-C3:0) [cytosol] | several | - | - | -
L-proline transport via ABC system (periplasm) | ATP [cytosol] + H2O [cytosol] + L-Proline [periplasm] -> ADP [cytosol] + H+ [cytosol] + Phosphate [cytosol] + L-Proline [cytosol] | several | - | (WP_080918264.1 and WP_080918265.1 and WP_080918266.1) or (WP_080919409.1 and WP_080919410.1 and WP_080919411.1 and WP_080919521.1) | -
L-proline reversible transport via proton symport (periplasm) | H+ [periplasm] + L-Proline [periplasm] <-> H+ [cytosol] + L-Proline [cytosol] | several | - | WP_080917804.1 | -
L-Prolinylglycine (Pro-Gly) transport via ABC system (periplasm) | ATP [cytosol] + H2O [cytosol] + L-Prolinylglycine [periplasm] -> ADP [cytosol] + H+ [cytosol] + Phosphate [cytosol] + L-Prolinylglycine [cytosol] | several | - | WP_080921373.1 and WP_080921374.1 and WP_080921375.1 and WP_080921376.1 and WP_080921377.1 | -
Putrescine transport via ABC system (periplasm) | ATP [cytosol] + H2O [cytosol] + Putrescine [periplasm] -> ADP [cytosol] + H+ [cytosol] + Phosphate [cytosol] + Putrescine [cytosol] | several | 3.6.3.31 | WP_080920857.1 or (WP_080917764.1 and WP_080919944.1 and WP_080919945.1 and WP_080919946.1) or (WP_080918144.1 and WP_080918146.1 and WP_080918235.1 and WP_080919343.1) or (WP_080918144.1 and WP_080918146.1 and WP_080918235.1 and WP_080920928.1) or (WP_080919943.1 and WP_080919944.1 and WP_080919945.1 and WP_080919946.1) or (WP_080920856.1 and WP_080920991.1 and WP_080920992.1 and WP_080921251.1) | -
D-ribose transport via ABC system (periplasm) | ATP [cytosol] + H2O [cytosol] + D-Ribose [periplasm] -> ADP [cytosol] + H+ [cytosol] + Phosphate [cytosol] + D-Ribose [cytosol] | several | 3.6.3.17 | WP_080919801.1 or (WP_080919839.1 and WP_080920809.1 and WP_080921165.1) or (WP_080918067.1 and WP_080919138.1 and WP_080920959.1 and WP_080921014.1) | -
Salmochelin S4 transport via ABC system periplasm | ATP [cytosol] + H2O [cytosol] + Salmochelin-S4 [cytosol] -> ADP [cytosol] + H+ [cytosol] + Phosphate [cytosol] + Salmochelin-S4 [periplasm] | several | - | WP_080918260.1 or WP_080919872.1 | -
Sulfite transport via ABC system (periplasm) | ATP [cytosol] + H2O [cytosol] + Sulfite [periplasm] -> ADP [cytosol] + H+ [cytosol] + Phosphate [cytosol] + Sulfite [cytosol] | several | - | WP_080917565.1 and WP_080917566.1 and WP_080917567.1 and WP_080917905.1 | -
Spermidine transport via ABC system (periplasm) | ATP [cytosol] + H2O [cytosol] + Spermidine [periplasm] -> ADP [cytosol] + H+ [cytosol] + Phosphate [cytosol] + Spermidine [cytosol] | several | 3.6.3.31 | (WP_080918144.1 and WP_080918146.1 and WP_080918235.1 and WP_080919343.1) or (WP_080918144.1 and WP_080918146.1 and WP_080918235.1 and WP_080920928.1) or (WP_080920856.1 and WP_080920991.1 and WP_080920992.1 and WP_080921251.1) | -
Taurine transport via ABC system (periplasm) | ATP [cytosol] + H2O [cytosol] + Taurine [periplasm] -> ADP [cytosol] + H+ [cytosol] + Phosphate [cytosol] + Taurine [cytosol] | several | 3.6.3.36 | WP_080919137.1 and WP_080920199.1 and WP_080920229.1 | -
L-tyrosine reversible transport via proton symport (periplasm) | H+ [periplasm] + L-Tyrosine [periplasm] <-> H+ [cytosol] + L-Tyrosine [cytosol] | several | - | WP_080920107.1 | -
UHBZ1t LPAREN pp RPAREN | H+ [periplasm] + 4-Hydroxybenzoate [periplasm] <-> 4-Hydroxybenzoate [cytosol] + H+ [cytosol] | several | - | WP_080917804.1 | -
L-valine transport via ABC system (periplasm) | ATP [cytosol] + H2O [cytosol] + L-Valine [periplasm] -> ADP [cytosol] + H+ [cytosol] + Phosphate [cytosol] + L-Valine [cytosol] | several | - | (WP_080919409.1 and WP_080919410.1 and WP_080919411.1 and WP_080919521.1) or (WP_080918875.1 and WP_080919240.1 and WP_080919241.1 and WP_080919242.1 and WP_080919243.1) or (WP_080918875.1 and WP_080920547.1 and WP_080920652.1 and WP_080920653.1 and WP_080920654.1) or (WP_080919244.1 and WP_080920547.1 and WP_080920652.1 and WP_080920653.1 and WP_080920654.1) or (WP_080919309.1 and WP_080920547.1 and WP_080920652.1 and WP_080920653.1 and WP_080920654.1) or (WP_080920547.1 and WP_080920652.1 and WP_080920653.1 and WP_080920654.1 and WP_080920655.1) or (WP_080920652.1 and WP_080920653.1 and WP_080920654.1 and WP_080920655.1 and WP_080921592.1) or (WP_080920652.1 and WP_080920654.1 and WP_080920655.1 and WP_080920657.1 and WP_080921096.1) | -
L-arabinose transport via proton symport (periplasm) | L-Arabinose [periplasm] + H+ [periplasm] <-> L-Arabinose [cytosol] + H+ [cytosol] | several | - | - | -
L-arabinose transport via proton antiport (periplasm) | L-Arabinose [cytosol] + H+ [periplasm] -> H+ [cytosol] + L-Arabinose [periplasm] | several | - | WP_080919091.1 | -
D-carnitine outward transport (H+ antiport) | D-Carnitine [periplasm] + H+ [periplasm] <-> D-Carnitine [cytosol] + H+ [cytosol] | several | - | WP_080917804.1 | -
L-carnitine/D-carnitine antiporter (periplasm) | D-Carnitine [cytosol] + L-Carnitine [periplasm] -> L-Carnitine [cytosol] + D-Carnitine [periplasm] | several | - | - | -
Glutathione export via ABC system (cytoplasm to periplasm) | ATP [cytosol] + Reduced glutathione [cytosol] + H2O [cytosol] -> ADP [cytosol] + H+ [cytosol] + Phosphate [cytosol] + Reduced glutathione [periplasm] | several | - | - | -
Reduced glutathione via ABC system (periplasm) | ATP [cytosol] + H2O [cytosol] + Reduced glutathione [periplasm] -> ADP [cytosol] + Reduced glutathione [cytosol] + H+ [cytosol] + Phosphate [cytosol] | several | - | (WP_080920890.1 and WP_080920900.1 and WP_080920902.1 and WP_080920945.1) or (WP_080920890.1 and WP_080920902.1 and WP_080920944.1 and WP_080920945.1) | -
Lactose transport via proton aniport (periplasm) | Lactose [cytosol] + H+ [periplasm] -> H+ [cytosol] + Lactose [periplasm] | several | - | WP_080919091.1 | -
Lactose transport via proton symport (periplasm) | H+ [periplasm] + Lactose [periplasm] <-> H+ [cytosol] + Lactose [cytosol] | several | - | - | -
L-lysine transport via ABC system (periplasm) | ATP [cytosol] + H2O [cytosol] + L-Lysine [periplasm] -> ADP [cytosol] + H+ [cytosol] + L-Lysine [cytosol] + Phosphate [cytosol] | several | 3.6.3.21 | (WP_080918363.1 and WP_080918921.1) or (WP_080917560.1 and WP_080917561.1 and WP_080918834.1 and WP_080918835.1) or (WP_080917561.1 and WP_080918834.1 and WP_080918835.1 and WP_080918836.1) or (WP_080918478.1 and WP_080918489.1 and WP_080918835.1 and WP_080920650.1) | -
L-lysine transport out via proton antiport (cytoplasm to periplasm) | L-Lysine [cytosol] + H+ [periplasm] -> H+ [cytosol] + L-Lysine [periplasm] | several | - | WP_080918351.1 | -
Melibiose transport in via symport (periplasm) | H+ [periplasm] + Melibiose [periplasm] -> H+ [cytosol] + Melibiose [cytosol] | several | - | - | -
Melibiose transport in via antiport (periplasm) | Melibiose [cytosol] + H+ [periplasm] -> H+ [cytosol] + Melibiose [periplasm] | several | - | WP_080919091.1 | -
L-threonine transport via ABC system (periplasm) | ATP [cytosol] + H2O [cytosol] + L-Threonine [periplasm] -> ADP [cytosol] + H+ [cytosol] + Phosphate [cytosol] + L-Threonine [cytosol] | several | - | (WP_080918875.1 and WP_080920547.1 and WP_080920652.1 and WP_080920653.1 and WP_080920654.1) or (WP_080919244.1 and WP_080920547.1 and WP_080920652.1 and WP_080920653.1 and WP_080920654.1) or (WP_080919309.1 and WP_080920547.1 and WP_080920652.1 and WP_080920653.1 and WP_080920654.1) or (WP_080920547.1 and WP_080920652.1 and WP_080920653.1 and WP_080920654.1 and WP_080920655.1) or (WP_080920652.1 and WP_080920653.1 and WP_080920654.1 and WP_080920655.1 and WP_080921592.1) | -
L-threonine efflux transport via proton antiport (periplasm) | L-Threonine [cytosol] + H+ [periplasm] -> H+ [cytosol] + L-Threonine [periplasm] | several | - | WP_080917753.1 | -

Genes: WP_080918547.1, WP_080921191.1, WP_080918089.1, WP_080918875.1, WP_080920547.1, WP_080920652.1, WP_080920653.1, WP_080920654.1, WP_080919244.1, WP_080919309.1, WP_080920655.1, WP_080920892.1, WP_080920915.1, WP_080920916.1, WP_080920917.1, WP_080921007.1, WP_080921373.1, WP_080921374.1, WP_080921375.1, WP_080921376.1, WP_080921377.1, WP_080919490.1, WP_080919091.1, WP_080918363.1, WP_080918921.1, WP_080917561.1, WP_080918834.1, WP_080918835.1, WP_080918836.1, WP_080919409.1, WP_080919410.1, WP_080919411.1, WP_080919521.1, WP_080921388.1, WP_080917804.1, WP_080917565.1, WP_080917566.1, WP_080917567.1, WP_080917905.1, WP_080917669.1, WP_080919304.1, WP_080919757.1, WP_080921104.1, WP_080919137.1, WP_080920199.1, WP_080920229.1, WP_080921748.1, WP_080920537.1, WP_080918260.1, WP_080919872.1, WP_080917958.1, WP_080918783.1, WP_080919037.1, WP_080919038.1, WP_080919039.1, WP_080919858.1, WP_080918288.1, WP_080918224.1, WP_080918225.1, WP_080918226.1, WP_080918254.1, WP_080918264.1, WP_080918265.1, WP_080918266.1, WP_080920890.1, WP_080920900.1, WP_080920902.1, WP_080920945.1, WP_080920944.1, WP_080919240.1, WP_080919241.1, WP_080919242.1, WP_080919243.1, WP_080921592.1, WP_080920657.1, WP_080921096.1, WP_080918845.1, WP_080918635.1, WP_080917560.1, WP_080918478.1, WP_080918489.1, WP_080920650.1, WP_080918351.1, WP_006473411.1, WP_080919047.1, WP_080920952.1, WP_080918346.1, WP_080917816.1, WP_080920857.1, WP_080917764.1, WP_080919944.1, WP_080919945.1, WP_080919946.1, WP_080918144.1, WP_080918146.1, WP_080918235.1, WP_080919343.1, WP_080920928.1, WP_080919943.1, WP_080920856.1, WP_080920991.1, WP_080920992.1, WP_080921251.1, WP_080919801.1, WP_080919839.1, WP_080920809.1, WP_080921165.1, WP_080918067.1, WP_080919138.1, WP_080920959.1, WP_080921014.1, WP_080917753.1, WP_080920107.1

Subsystem: Transport, Inner Membrane